Folate biosynthesis in Herbaspirillum seropedicae SmR1

Genome GCF_000143225.1 (Betaproteobacteria); 8 of 9 orthologous groups present.

- FolE, GTP cyclohydrolase I (COG0302; EC 3.5.4.16): HSERO_RS23745 (WP_041312466.1, 247 aa)
- FolE2, GTP cyclohydrolase II (COG1469; EC 3.5.4.16): HSERO_RS12725 (WP_013234523.1, 303 aa)
- NIF3, GTP cyclohydrolase II (COG0327; EC 3.5.4.16): HSERO_RS20255 (WP_013235980.1, 254 aa)
- FolB, Dihydroneopterin aldolase (COG1539; EC 4.1.2.25): HSERO_RS22005 (WP_013236320.1, 131 aa)
- FolK, 7,8-dihydro-6-hydroxymethylpterin-pyrophosphokinase (COG0801; EC 2.7.6.3): HSERO_RS03140 (WP_013232665.1, 161 aa)
- FolP, Dihydropteroate synthase (COG0294; EC 2.5.1.15): HSERO_RS06950 (WP_013233405.1, 282 aa)
- FolC, Folylpolyglutamate synthase/Dihydrofolate synthase (COG0285; EC 6.3.2.12;EC 6.3.2.17): HSERO_RS16460 (WP_013235234.1, 437 aa)
- FolA, Dihydrofolate reductase (COG0262; EC 1.5.1.3): HSERO_RS17275 (WP_013235394.1, 164 aa)
Not found in this genome: PhoA (COG1785)
